Molybdopterin biosynthesis in Paenisporosarcina cavernae K2R23-3

Genome GCF_003595195.1 (Bacilli); 1 of 12 orthologous groups present.

- MobA, Molybdopterin-guanine dinucleotide biosynthesis protein A (COG0746; EC 2.7.7.77): D3873_RS01155 (WP_119882288.1, 185 aa)
Not found in this genome: ModA (COG0725), ModB (COG4149), ModC (COG4148), MoaA (COG2896), MoaC (COG0315), MoaE (COG0314), MoaD (COG1977), MobB (COG1763), ThiF (COG0476), MoeA (COG0303), MoaB (COG0521)
